Organism: Ananas comosus
Source: MapMan bin assignment (PLAZA 5.0)

Component ELP1 (1):
- LOC109724293 (elongator complex protein 1)

Component ELP2 (1):
- Aco000869

Component ELP4 (1):
LOC109724567

Component ELP5 (1):
Aco014227

Component ELP6 (1):
- Aco001518

Associated regulatory component DRL1 (1):
- Aco011283

MapMan bin: RNA biosynthesis > RNA polymerase II-dependent transcription > transcription elongation > ELONGATOR transcription elongation complex
Identifier: 15.3.5.2
Parent bin: RNA biosynthesis > RNA polymerase II-dependent transcription > transcription elongation
Child terms with annotated genes: RNA biosynthesis > RNA polymerase II-dependent transcription > transcription elongation > ELONGATOR transcription elongation complex > component ELP1 (1); RNA biosynthesis > RNA polymerase II-dependent transcription > transcription elongation > ELONGATOR transcription elongation complex > component ELP2 (1); RNA biosynthesis > RNA polymerase II-dependent transcription > transcription elongation > ELONGATOR transcription elongation complex > component ELP4 (1); RNA biosynthesis > RNA polymerase II-dependent transcription > transcription elongation > ELONGATOR transcription elongation complex > component ELP5 (1); RNA biosynthesis > RNA polymerase II-dependent transcription > transcription elongation > ELONGATOR transcription elongation complex > component ELP6 (1); RNA biosynthesis > RNA polymerase II-dependent transcription > transcription elongation > ELONGATOR transcription elongation complex > associated regulatory component DRL1 (1)
